A KEGG organism pathway
Organism: Paracoccus mutanolyticus (Prokaryotes > Bacteria > Alphaproteobacteria > Paracoccus)
Projected from a reference pathway through KEGG orthologs, so not all of it need apply to this organism.
Only part of this genome's gene assignments is listed here.

Reactions:
- Nitric oxide => Nitrous oxide. 2 Nitric oxide + 2 Ferrocytochrome c + 2 H+ <=> Nitrous oxide + 2 Ferricytochrome c + H2O (R00294, EC 1.7.2.5). Catalysed by nitric oxide reductase subunit B: DPM13_19045.
- Nitrate <=> Nitrite. Nitrite + Acceptor + H2O <=> Nitrate + Reduced acceptor (R00798, EC 1.7.99.-). Catalysed by nitrate reductase gamma subunit: narI (DPM13_18940).
- Nitrate => Nitrite. Nitrate + Hydroquinone <=> Nitrite + Quinone + H2O (R09497, EC 1.7.5.1). Catalysed by nitrate reductase gamma subunit: narI.
- Ammonia => L-Glutamine. ATP + L-Glutamate + Ammonia <=> ADP + Orthophosphate + L-Glutamine (R00253, EC 6.3.1.2). Catalysed by glutamine synthetase: DPM13_01920, glnA (DPM13_02275).
- L-Glutamate <=> Ammonia. L-Glutamate + NADP+ + H2O <=> 2-Oxoglutarate + Ammonia + NADPH + H+ (R00248, EC 1.4.1.13). Catalysed by glutamate synthase (NADPH) small chain: DPM13_04625.
- L-Glutamine => L-Glutamate. 2 L-Glutamate + NADP+ <=> L-Glutamine + 2-Oxoglutarate + NADPH + H+ (R00114, EC 1.4.1.13). Catalysed by glutamate synthase (NADPH) small chain: DPM13_04625.
- CO2 => HCO3-. HCO3- + H+ <=> CO2 + H2O (R10092, EC 4.2.1.1). Catalysed by carbonic anhydrase: DPM13_06455.
- 2-Nitropropane => Nitrite. Ethylnitronate + Oxygen + Reduced FMN <=> Acetaldehyde + Nitrite + FMN + H2O (R00025, EC 1.13.12.16). Catalysed by nitronate monooxygenase: DPM13_07780.

Name of this pathway: Nitrogen metabolism - Paracoccus mutanolyticus
KEGG pathway pmut00910
Class: Metabolism > Energy metabolism

The biological process of the nitrogen cycle is a complex interplay among different microorganisms catalyzing different reactions, where nitrogen is found in various oxidation states ranging from +5 in nitrate to -3 in ammonia. The core nitrogen cycle involves four reduction pathways and two oxidation pathways. Nitrogen fixation is the process of reducing atmospheric molecular nitrogen to ammonia, a biologically useful reduced form incorporated into amino acids and other vital compounds. The ability of fixing atmospheric nitrogen by the nitrogenase enzyme complex is present in restricted prokaryotes (diazotrophs). The other reduction pathways are assimilatory nitrate reduction and dissimilatory nitrate reduction both for conversion to ammonia, and denitrification. Denitrification is a respiration in which nitrate or nitrite is reduced as a terminal electron acceptor under low oxygen or anoxic conditions, producing gaseous nitrogen compounds (N2, NO and N2O) to the atmosphere. The two oxidation pathways are nitrification and anaerobic ammonium oxidation (anammox). Nitrification is the oxidation of ammonia (NH3) with oxygen into nitrite followed by the oxidation of nitrite into nitrate. The first step is performed by ammonia-oxidizing microorganisms (e.g., Nitrosomonas and Nitrosococcus) and the second step by nitrite-oxidizing microorganisms (e.g., Nitrobacter). Anammox is a biochemical process of oxidizing ammonium (NH4+) into dinitrogen gas (N2) using nitrite as an electron acceptor. It occurs in the anammoxosome, a membrane bound compartment inside the cytoplasm, of anammox bacteria (e.g., Planctomycetes).
